Purine nucleoside salvage in Pedobacter insulae

Class: Purine metabolism. Proteins placed by automatic annotation (unreviewed entries).

Other members. Genes: SAMN04489864_103392 (A0A1I2W2T0)
